EMBL GEMs Thermoactinomyces vulgaris NRRL F 5595: Glycine and Serine Metabolism
Organism: Thermoactinomyces vulgaris NRRL F 5595
8 reactions and 9 genes.
The model file names no subsystems; reactions are grouped by the subsystem or pathway that their identifiers have in BiGG, VMH, KEGG or MetaCyc, so a group may be only a fragment of its pathway.

1. Alanine glyoxylate aminotransferase  irreversible, EC 2.6.1.44
   L-Alanine + Glyoxylate <=> Glycine + Pyruvate  (cytosol)
   Genes: WP_054096503.1

2. Glycine hydroxymethyltransferase, reversible, EC 2.1.2.1
   L-Serine + 5,6,7,8-Tetrahydrofolate <=> Glycine + H2O + 5,10-Methylenetetrahydrofolate  (cytosol)
   Genes: WP_022737378.1

3. Glycine C-acetyltransferase, EC 2.3.1.37
   Acetyl-CoA + Glycine <=> L-2-Amino-3-oxobutanoate + Coenzyme A  (cytosol)
   Genes: WP_022738349.1

4. Glycerate kinase, EC 2.7.1.31
   ATP + (R)-Glycerate => D-Glycerate 2-phosphate + ADP + H+  (cytosol)
   Genes: WP_083465155.1

5. Phosphoglycerate dehydrogenase, EC 1.1.1.95
   3-Phospho-D-glycerate + Nicotinamide adenine dinucleotide => 3-Phosphohydroxypyruvate + H+ + Nicotinamide adenine dinucleotide - reduced  (cytosol)
   Genes: WP_054096502.1

6. Phosphoserine transaminase, EC 2.6.1.52
   3-Phosphohydroxypyruvate + L-Glutamate => 2-Oxoglutarate + O-Phospho-L-serine  (cytosol)

7. Sarcosine oxidase, EC 1.5.3.1
   H2O + O2 + Sarcosine => Formaldehyde + Glycine + Hydrogen peroxide  (cytosol)
   Genes: WP_054095976.1

8. L-serine deaminase, EC 4.3.1.19
   L-Serine => Ammonium + Pyruvate  (cytosol)
   Genes: WP_054095864.1 or (WP_054096012.1 and WP_054096039.1)

Genes: WP_054096503.1, WP_022737378.1, WP_022738349.1, WP_083465155.1, WP_054096502.1, WP_054095976.1, WP_054095864.1, WP_054096012.1, WP_054096039.1